Fatty acid beta-oxidation in Bacillus yapensis

Class: Lipid metabolism. Proteins placed by automatic annotation (unreviewed entries).

Member: 3-hydroxyacyl-CoA dehydrogenase (EC 1.1.1.35). Genes: EKG37_00785 (A0A3S0LI93)
  a (3S)-3-hydroxyacyl-CoA + NAD(+) = a 3-oxoacyl-CoA + NADH + H(+) [RHEA:22432]
